Glutathione biosynthesis in Paracidovorax avenae ATCC 19860

Class: Sulfur metabolism. Proteins placed by automatic annotation (unreviewed entries).

Sub-pathway: glutathione from L-cysteine and L-glutamate
Step 1 of 2: glutamate--cysteine ligase (EC 6.3.2.2). Genes: gshA (Acav_2878, F0Q4U7)
  L-cysteine + L-glutamate + ATP = gamma-L-glutamyl-L-cysteine + ADP + phosphate + H(+) [RHEA:13285]
Step 2 of 2: glutathione synthase (EC 6.3.2.3). Genes: gshB (Acav_4456, F0Q994)
  gamma-L-glutamyl-L-cysteine + glycine + ATP = glutathione + ADP + phosphate + H(+) [RHEA:13557]
